Nucleotide excision repair - Streptomyces parvus
KEGG pathway spaz03420
Organism: Streptomyces parvus (Prokaryotes > Bacteria > Actinomycetota > Streptomyces)
Projected from a reference pathway through KEGG orthologs, so not all of it need apply to this organism.
Only part of this genome's gene assignments is listed here.
Class: Genetic Information Processing > Replication and repair

Genes
- ligA (ABXI76_04355): DNA ligase (NAD+) [K01972; EC 6.5.1.2]
- ligA (ABXI76_09755): DNA ligase (NAD+) [K01972; EC 6.5.1.2]
- polA (ABXI76_28915): DNA polymerase I [K02335; EC 2.7.7.7]
- ABXI76_11550: ATP-dependent DNA helicase UvrD2 [K03657; EC 5.6.2.4]
- pcrA (ABXI76_13560): DNA helicase PcrA [K03657; EC 5.6.2.4]
- uvrA (ABXI76_02135): excinuclease ABC subunit A [K03701]
- uvrA (ABXI76_29130): excinuclease ABC subunit A [K03701]
- uvrB (ABXI76_29100): excinuclease ABC subunit B [K03702]
- uvrC (ABXI76_29155): excinuclease ABC subunit C [K03703]
